A KEGG organism pathway
Organism: Candidatus Pelagibacter ubique (Prokaryotes > Bacteria > Alphaproteobacteria > Pelagibacter)
Projected from a reference pathway through KEGG orthologs, so not all of it need apply to this organism.
Only part of this genome's gene assignments is listed here.

## Reaction sequence 1
1. GDP-mannose => GDP-4-dehydro-6-deoxy-D-mannose. GDP-mannose <=> GDP-4-dehydro-6-deoxy-D-mannose + H2O (R00888, EC 4.2.1.47). Catalysed by GDPmannose 4,6-dehydratase: gmdA (SAR11_0176), gmd (SAR11_0570).
2. GDP-4-dehydro-6-deoxy-D-mannose => GDP-L-fucose. GDP-L-fucose + NADP+ <=> GDP-4-dehydro-6-deoxy-D-mannose + NADPH + H+ (R05692, EC 1.1.1.271). Catalysed by GDP-L-fucose synthase: wcaG (SAR11_0571).

## Reaction sequence 2 (genes listed for only part of it)
1. D-Mannose => D-Mannose 6-phosphate. Reaction R01326.
2. D-Mannose 6-phosphate <=> D-Mannose 1-phosphate (R01818, EC 5.4.2.8). Catalysed by phosphomannomutase / phosphoglucomutase: manB (SAR11_1160).
3. D-Mannose 1-phosphate => GDP-mannose. GTP + D-Mannose 1-phosphate <=> Diphosphate + GDP-mannose (R00885, EC 2.7.7.13). Catalysed by mannose-1-phosphate guanylyltransferase: manC (SAR11_0962).

## Further reactions
- D-Fructose => D-Fructose 6-phosphate. ATP + D-Fructose <=> ADP + D-Fructose 6-phosphate (R00760, EC 2.7.1.4). Catalysed by fructokinase: yajF (SAR11_0768).
- D-Fructose 1,6-bisphosphate => D-Fructose 6-phosphate. D-Fructose 1,6-bisphosphate + H2O <=> D-Fructose 6-phosphate + Orthophosphate (R00762, EC 3.1.3.11). Catalysed by fructose-1,6-bisphosphatase II / sedoheptulose-1,7-bisphosphatase: glpX (SAR11_1009).
- D-Fructose 1,6-bisphosphate <=> D-Glyceraldehyde 3-phosphate. D-Fructose 1,6-bisphosphate <=> Glycerone phosphate + D-Glyceraldehyde 3-phosphate (R01068, EC 4.1.2.13). Catalysed by fructose-bisphosphate aldolase, class I: fbaB (SAR11_0584).
- D-Glyceraldehyde 3-phosphate <=> Glycerone phosphate (R01015, EC 5.3.1.1). Catalysed by triosephosphate isomerase (TIM): tpiA (SAR11_0927).
- D-Fructose 1-phosphate <=> Glycerone phosphate + D-Glyceraldehyde (R02568, EC 4.1.2.13). Catalysed by fructose-bisphosphate aldolase, class I: fbaB.
- 2-Dehydro-3-deoxy-L-rhamnonate => 2,4-Diketo-3-deoxy-L-fuconate. 2-Dehydro-3-deoxy-L-rhamnonate + NAD+ <=> 2,4-Diketo-3-deoxy-L-fuconate + NADH + H+ (R11339, EC 1.1.1.401). Catalysed by 2-dehydro-3-deoxy-L-rhamnonate dehydrogenase (NAD+): SAR11_0767, SAR11_0846, SAR11_0869.
- 2,4-Diketo-3-deoxy-L-fuconate => (S)-Lactate. 2,4-Diketo-3-deoxy-L-fuconate + H2O <=> (S)-Lactate + Pyruvate (R10691, EC 3.7.1.26). Catalysed by 2,4-didehydro-3-deoxy-L-rhamnonate hydrolase: hpaG (SAR11_0779).
- D-Allose 6-phosphate <=> D-Allulose 6-phosphate (R09030, EC 5.3.1.6). Catalysed by ribose 5-phosphate isomerase B: rpiB (SAR11_1049).

The pathway described above: Fructose and mannose metabolism - Candidatus Pelagibacter ubique
KEGG pathway pub00051
Class: Metabolism > Carbohydrate metabolism

## Modules complete in this genome
- GDP-L-Fuc biosynthesis, GDP-Man => GDP-L-Fuc (M01016)
